Pentose and glucuronate interconversion in Cereibacter changlensis JA139

Class: Carbohydrate metabolism. Proteins placed by automatic annotation (unreviewed entries).

Member: mannonate dehydratase (EC 4.2.1.8). Genes: uxuA (C5F48_11675, A0A2T4JUI1)
  D-mannonate = 2-dehydro-3-deoxy-D-gluconate + H2O [RHEA:20097]
Member: glucuronate isomerase (EC 5.3.1.12). Genes: uxaC (C5F48_17670, A0A2T4JR79)
  aldehydo-D-galacturonate = keto-D-tagaturonate [RHEA:27702]
  D-glucuronate = D-fructuronate [RHEA:13049]
